Protein translocation > mitochondrion > inner mitochondrion membrane presequence-dependent insertion system
Oropetium thomaeum, MapMan bin assignment (PLAZA 5.0)

Identifier: 23.2.5
Parent bin: Protein translocation > mitochondrion
Child terms with annotated genes: Protein translocation > mitochondrion > inner mitochondrion membrane presequence-dependent insertion system > membrane insertase (Oxa1) (2)

Protein translocation > mitochondrion > inner mitochondrion membrane presequence-dependent insertion system > membrane insertase (Oxa1) (2):
Ot_Chr4_g21365, Ot_Chr1_g21652
